Organism: Solanum tuberosum
Source: MapMan bin assignment (Mercator4 v7, UniTato)

Genes assigned to this bin (10):
Soltu.DM.03G017210 Soltu.DM.03G017290 Soltu.DM.03G017310 Soltu.DM.04G019120 Soltu.DM.04G019130 Soltu.DM.06G013060 Soltu.DM.06G013090 Soltu.DM.07G014590 Soltu.DM.08G010900 Soltu.DM.10G000780

MapMan bin: Cell wall organisation > lignin > monolignol biosynthesis > Cyt-P450 hydroxylase scaffold protein *(MSBP)
Identifier: 21.6.1.9
Parent bin: Cell wall organisation > lignin > monolignol biosynthesis
